Regulon: Aradu.B59SF targets
Species: Arachis duranensis
Database: PlantRegMap
Method: promoter motif matches that lie in conserved elements or pass the FunTFBS conservation filter

Targets with a functional binding site (FunTFBS) (56):
Aradu.03WRD, Aradu.04VAI, Aradu.0L2GM, Aradu.1L0ZV, Aradu.1L636, Aradu.1NQ1P, Aradu.1U88Q, Aradu.28IY3, Aradu.3ZE3D, Aradu.55CHH, Aradu.5F6JJ, Aradu.6W1XZ, Aradu.80KIR, Aradu.80RUZ, Aradu.91M2N, Aradu.ADX78, Aradu.B3VU2, Aradu.C12TX, Aradu.C4M8B, Aradu.CBD1T, Aradu.CS13Q, Aradu.EE1MY, Aradu.ERN5M, Aradu.F23MN, Aradu.FA8EI,
Aradu.FA9XN, Aradu.FY8WC, Aradu.G5LQU, Aradu.H6K8J, Aradu.L9W8G, Aradu.LN5YX, Aradu.LS8HD, Aradu.NG4M5, Aradu.NVB9V, Aradu.P1NKD, Aradu.PV43B, Aradu.Q4LZ3, Aradu.SG5CY, Aradu.T0LS0, Aradu.TM8BS, Aradu.TX2QD, Aradu.U2USQ, Aradu.U5DG8, Aradu.V88LF, Aradu.W255C, Aradu.W7W6S, Aradu.W8K8D, Aradu.WH4C4, Aradu.X0R3B, Aradu.XJ3JE,
Aradu.XQ725, Aradu.Y2IEM, Aradu.Y62C6, Aradu.YKI1K, Aradu.YSN3X, Aradu.YX29D

Targets with a motif in a conserved element (304):
Aradu.00U6W, Aradu.010SR, Aradu.02XNW, Aradu.04FEZ, Aradu.0AW7C, Aradu.0EM6K, Aradu.0FB9R, Aradu.0K64L, Aradu.0LC5Q, Aradu.0RF5Z, Aradu.12CJQ, Aradu.15QSN, Aradu.16BE9, Aradu.18EWZ, Aradu.1H7JT, Aradu.1ZR6L, Aradu.210QD, Aradu.22WU6, Aradu.298KW, Aradu.2RV29, Aradu.2V4EQ, Aradu.2Y43U, Aradu.2ZD5V, Aradu.2ZP0Z, Aradu.39D76,
Aradu.39DV1, Aradu.3C7HF, Aradu.3DX1E, Aradu.3QU09, Aradu.3S2U0, Aradu.3S8BR, Aradu.40GCA, Aradu.40X56, Aradu.42UET, Aradu.43BHZ, Aradu.43K0P, Aradu.4C92A, Aradu.4G24A, Aradu.4H3CB, Aradu.4J41Q, Aradu.4S6IS, Aradu.4ST6T, Aradu.4UU18, Aradu.52GQF, Aradu.59QBS, Aradu.5EF7K, Aradu.5G7S4, Aradu.5MM8H, Aradu.5N5X7, Aradu.5N8I2,
Aradu.5QP1W, Aradu.5W98N, Aradu.5ZJ8T, Aradu.60IGT, Aradu.638NR, Aradu.6I754, Aradu.6L7FC, Aradu.6P7JB, Aradu.6U7NW, Aradu.6X543, Aradu.753F2, Aradu.774C4, Aradu.78I1X, Aradu.78IK4, Aradu.7C3KS, Aradu.7GN6Y, Aradu.7Y15X, Aradu.82WL8, Aradu.85FKA, Aradu.8S4TL, Aradu.8U23V, Aradu.926CB, Aradu.92MYK, Aradu.989RR, Aradu.99LYU,
Aradu.9I4XH, Aradu.9Q1AJ, Aradu.A1NA4, Aradu.A2CMF, Aradu.A4H6F, Aradu.A68AJ, Aradu.A90PK, Aradu.AG2HX, Aradu.AK66I, Aradu.AU9I9, Aradu.B0A4N, Aradu.B27XH, Aradu.B2YUE, Aradu.B3DE0, Aradu.B6ELE, Aradu.BNJ62, Aradu.BZ2JW, Aradu.C0HL8, Aradu.C0KMT, Aradu.C1X9T, Aradu.C300K, Aradu.C56U2, Aradu.C9H0X, Aradu.CCT0A, Aradu.CF0IP,
Aradu.CG1AI, Aradu.CH4J6, Aradu.CLL5F, Aradu.CMZ60, Aradu.CNF9F, Aradu.CTE87, Aradu.CU9HL, Aradu.D0263, Aradu.D12RA, Aradu.D1QW8, Aradu.D3WJB, Aradu.D4I0X, Aradu.D93KP, Aradu.DF8UA, Aradu.DH828, Aradu.DI62N, Aradu.DL5JW, Aradu.DPF1F, Aradu.DRV34, Aradu.E557A, Aradu.ED1XY, Aradu.EIB6X, Aradu.EJ4IQ, Aradu.ETZ8K, Aradu.EWN1E,
Aradu.EXN4Y, Aradu.F1MD3, Aradu.FA889, Aradu.FE6LE, Aradu.FE8LJ, Aradu.FF8NM, Aradu.FRK6S, Aradu.FS1YY, Aradu.FUG30, Aradu.G2PLQ, Aradu.G676K, Aradu.G6ZH0, Aradu.GAK12, Aradu.GTY35, Aradu.GU3KU, Aradu.GY0R3, Aradu.GZ0CM, Aradu.H1YKK, Aradu.H4IQD, Aradu.H7XW9, Aradu.HH067, Aradu.HR4SC, Aradu.HR82P, Aradu.HS2H7, Aradu.HU6GA,
Aradu.HX0KC, Aradu.I45ZR, Aradu.IBG6H, Aradu.IC2TH, Aradu.IE6AW, Aradu.IM707, Aradu.IP5ZV, Aradu.IU0EI, Aradu.IYZ9W, Aradu.J1P2T, Aradu.J2V8M, Aradu.J2W1Q, Aradu.J33DL, Aradu.J3JGR, Aradu.J4VEH, Aradu.J6ULT, Aradu.J9HAT, Aradu.JK7IR, Aradu.JM7KB, Aradu.JQ0J4, Aradu.JT6Z2, Aradu.K46LN, Aradu.K8F9G, Aradu.K9V5E, Aradu.KV96E,
Aradu.KVK62, Aradu.KY33W, Aradu.KZ9QA, Aradu.L403P, Aradu.L5RD0, Aradu.L6FF7, Aradu.L8SVI, Aradu.LQ6C6, Aradu.LV51Z, Aradu.LW24D, Aradu.LX8X9, Aradu.M06IW, Aradu.M0Q97, Aradu.M0QIZ, Aradu.M1AX1, Aradu.M5QA3, Aradu.M713F, Aradu.MI3AU, Aradu.MN8BI, Aradu.MS621, Aradu.N07VG, Aradu.N0FIV, Aradu.N190Q, Aradu.N4XUZ, Aradu.N7F34,
Aradu.N88LD, Aradu.NJ69S, Aradu.NU8V3, Aradu.NW6D6, Aradu.P0E7Z, Aradu.P6GL4, Aradu.PF378, Aradu.PG6LA, Aradu.PQ9B4, Aradu.PS2SN, Aradu.PXH87, Aradu.Q0IL1, Aradu.Q20L5, Aradu.Q238T, Aradu.Q4YIY, Aradu.Q5UTV, Aradu.Q7TCS, Aradu.QAV8U, Aradu.QBS8R, Aradu.QC283, Aradu.QG7T6, Aradu.QIZ46, Aradu.QK1Y7, Aradu.QR3I5, Aradu.R0BCA,
Aradu.R1SGR, Aradu.R7XKT, Aradu.RK7RG, Aradu.RM381, Aradu.RSG9M, Aradu.RTW4C, Aradu.RU1MG, Aradu.RYN4L, Aradu.S0X87, Aradu.S1HAS, Aradu.S2VPA, Aradu.S4KSA, Aradu.S6KM6, Aradu.SA7AK, Aradu.SJ15T, Aradu.SJ3NX, Aradu.SK30F, Aradu.SKS95, Aradu.SKU80, Aradu.T2SMW, Aradu.T3K2L, Aradu.T6DUH, Aradu.T7E55, Aradu.TJ219, Aradu.TJ28C,
Aradu.TKG8T, Aradu.TV7E0, Aradu.TYG98, Aradu.U78ZA, Aradu.U9SCT, Aradu.UA4SA, Aradu.UPS4N, Aradu.UTB08, Aradu.V04CP, Aradu.V0JK3, Aradu.V0N0W, Aradu.V0UIC, Aradu.V2WNX, Aradu.V3P1V, Aradu.V4JPN, Aradu.V5YG1, Aradu.VA4GN, Aradu.VW946, Aradu.W0PPM, Aradu.W2R6P, Aradu.W3GLH, Aradu.W7CFY, Aradu.WAD0A, Aradu.WMI1L, Aradu.WN4LA,
Aradu.WSU9G, Aradu.WZ7A2, Aradu.X0ZKN, Aradu.X1BIM, Aradu.X3FXV, Aradu.X3NJ9, Aradu.X4JYD, Aradu.X7FM8, Aradu.X9U68, Aradu.XE42X, Aradu.XJZ89, Aradu.XQ1BV, Aradu.XTN52, Aradu.Y0C2I, Aradu.Y1TVJ, Aradu.Y341U, Aradu.YC3RY, Aradu.YF3HA, Aradu.YU7XM, Aradu.Z05ZZ, Aradu.Z1BP5, Aradu.Z6FIB, Aradu.Z9F6T, Aradu.ZG6JN, Aradu.ZJT5U,
Aradu.ZPW9M, Aradu.ZRC2P, Aradu.ZUG9I, Aradu.ZW38I
